Tryptophan metabolism in Microbulbifer aggregans
Subsystem of 1769779.3 (emmamglass/ProbioticsAndWomensHealth), a genome-scale metabolic model of Microbulbifer aggregans. It holds 18 reactions and 21 genes.
The model file names no subsystems; reactions are grouped by the subsystem or pathway that their identifiers have in BiGG, VMH, KEGG or MetaCyc, so a group may be only a fragment of its pathway.
Gene identifiers with a prefix, such as micc:AUP74_02832, appear to be sequence matches in KEGG and can belong to other species.

1. Indole Acetamide Hydrolase (rxn38702_c), EC 3.5.1.4
   Indole-3-acetamide + H2O => Indoleacetate + NH3  (cytosol)
   Genes: micc:AUP74_02832 or mvq:MYVA_1393 or vei:Veis_0353 or lagg:B0E33_10030

2. Indole-3-acetaldehyde:NAD+ oxidoreductase (rxn31901_c), EC 1.2.1.3
   Indoleacetaldehyde + H2O + NAD <=> NADH + 2 H+ + Indoleacetate  (cytosol)
   Genes: sld:T261_0279 or micc:AUP74_03191 or micc:AUP74_00937 or micc:AUP74_01927

3. 3-Indoleacetonitrile aminohydrolase (rxn38356_c), EC 3.5.5.1
   3-Indoleacetonitrile + 2 H2O <=> NH3 + Indoleacetate  (cytosol)
   Genes: micc:AUP74_02930 or micc:AUP74_02910 or dar:Daro_3329

4. Tryptamine:Oxygen Oxidoreductase(Deaminating) (rxn31773_c), EC 1.4.3.22, 1.4.3.4, 1.4.3.6
   Tryptamine + H2O + O2 => NH3 + H2O2 + Indoleacetaldehyde  (cytosol)
   Genes: micc:AUP74_00316 or micc:AUP74_02000

5. Serotonin Oxidase (rxn21114_c), EC 1.4.3.4
   Serotonin + H2O + O2 => NH3 + H2O2 + 5-Hydroxyindoleacetaldehyde  (cytosol)
   Genes: micc:AUP74_00316 or micc:AUP74_02000

6. 5-Hydroxyindoleacetaldehyde:NAD+ oxidoreductase (rxn33432_c), EC 1.2.1.3
   5-Hydroxyindoleacetaldehyde + H2O + NAD <=> 5-Hydroxyindoleacetate + NADH + 2 H+  (cytosol)
   Genes: sld:T261_0279 or micc:AUP74_03191 or micc:AUP74_00937 or micc:AUP74_01927

7. 3-Hydroxykynurenamine:Oxygen Oxidoreductase(Deaminating)(Flavin-Containing) (rxn03358_c), EC 1.4.3.4
   3-Hydroxykynurenamine + O2 => Quinoline-4,8-diol + NH3 + H2O2  (cytosol)
   Genes: micc:AUP74_00316 or micc:AUP74_02000

8. 5-Hydroxykynurenamine:Oxygen Oxidoreductase(Deaminating)(Flavin-Containing) (rxn03359_c), EC 1.4.3.4
   5-Hydroxykynurenamine + O2 => Quinoline-4,6-diol + NH3 + H2O2  (cytosol)
   Genes: micc:AUP74_00316 or micc:AUP74_02000

9. 3-Hydroxy-L-kynurenine hydrolase (rxn01930_c), EC 3.7.1.3
   3-Hydroxy-L-kynurenine + H2O => L-Alanine + H+ + 3-Hydroxyanthranilate  (cytosol)
   Genes: pstg:E8M01_20665

10. Hydorogen-peroxide:hydrogen-peroxide oxidoreductase (rxn11962_c), EC 1.11.1.21, 1.11.1.6
   2 3-Hydroxyanthranilate + 4 O2 => 2 O2- + Cinnavalininate + 2 H2O2 + 2 H+  (cytosol)
   Genes: micc:AUP74_02305 or micc:AUP74_02159 or micc:AUP74_01954

11. L-tryptophan:oxygen 2,3-oxidoreductase (decyclizing) (rxn00478_c), EC 1.13.11.11, 1.13.11.52
   O2 + L-Tryptophan => N-Formylkynurenine  (cytosol)
   Genes: micc:AUP74_01524

12. Formylkynurenine hydrolase (rxn02767_c), EC 3.7.1.3
   N-Formylkynurenine + H2O => Formylanthranilate + L-Alanine + H+  (cytosol)
   Genes: pstg:E8M01_20665

13. N-Formylanthranilate amidohydrolase (rxn00729_c), EC 3.5.1.9
   Formylanthranilate + H2O <=> Formate + H+ + Anthranilate  (cytosol)
   Genes: kgy:EHF36_12685

14. Arylformamidase (rxn34212_c), EC 3.5.1.9
   H2O + N-Formylkynurenine <=> Formate + H+ + L-Kynurenine  (cytosol)
   Genes: kgy:EHF36_12685

15. Aryl-formylamine amidohydrolase (rxn03362_c), EC 3.5.1.9
   5-Hydroxy-N-formylkynurenine + H2O <=> 5-Hydroxykynurenine + Formate + H+  (cytosol)
   Genes: kgy:EHF36_12685

16. L-Kynurenine hydrolase (rxn00728_c), EC 3.7.1.3
   L-Kynurenine + H2O => L-Alanine + H+ + Anthranilate  (cytosol)
   Genes: pstg:E8M01_20665

17. 2-Aminomuconate Aminohydrolase (rxn02743_c), EC 3.5.99.5
   o-Aminomuconate + H2O => 4-Oxalocrotonate + NH3  (cytosol)
   Genes: dye:EO087_08405

18. 2-Oxoadipate Dehydrogenase Complex (rxn33618_c), EC 1.2.4.2, 1.8.1.4, 2.3.1.61
   NAD + CoA + 2-Oxoadipate <=> NADH + CO2 + Glutaryl-CoA  (cytosol)
   Genes: micc:AUP74_03334